Guanine degradation in Rathayibacter oskolensis

Class: Purine metabolism. Proteins placed by automatic annotation (unreviewed entries).

Sub-pathway: xanthine from guanine
Step 1 of 1: guanine deaminase (EC 3.5.4.3). Genes: SAMN06295885_3202 (A0A1X7PCL8)
  guanine + H2O + H(+) = xanthine + NH4(+) [RHEA:14665]
